Organism: Arabidopsis thaliana Ler
Source: LerCyc enzyme list, placed on PMN pathways by enzyme name (computationally predicted pathway/genome database)
The source copy stores no step order; order and directions below are inferred from shared metabolites.

Reactions in order:
1. ATP + L-aspartate + ammonium => diphosphate + AMP + L-asparagine + H+ (EC 6.3.1.1)
   enzyme: asparagine synthetase, encoded by GENE-AXX17_AT5G09870, GENE-AXX17_AT2G02620, GENE-AXX17_AT5G64730, GENE-AXX17_AT3G41290
2. ATP + L-aspartate + L-glutamine + H2O => AMP + diphosphate + L-asparagine + L-glutamate + H+ (EC 6.3.5.4)
   enzyme: L-aspartate:L-glutamine amido-ligase (AMP-forming), encoded by GENE-AXX17_AT5G09870, GENE-AXX17_AT2G02620, GENE-AXX17_AT5G64730, GENE-AXX17_AT3G41290

Genes (4): GENE-AXX17_AT5G09870, GENE-AXX17_AT2G02620, GENE-AXX17_AT5G64730, GENE-AXX17_AT3G41290

Pathway name: superpathway of L-asparagine biosynthesis

Identifier: PWY0-1325
Pathway class: L-asparagine Biosynthesis
Sub-pathways: L-asparagine biosynthesis II; L-asparagine biosynthesis I
Evidence in the reference record: computational

Summary (from the reference record of this pathway):
L-asparagine is synthesized in Escherichia coli from L-aspartate by either of two reactions, utilizing either L-glutamine or ammonia as the amino group donor. Both reactions are ATP driven and yield AMP and pyrophosphate.

The first reaction is catalyzed only by asparagine synthetase B, while the second reaction is catalyzed by both asparagine synthetase A and asparagine synthetase B,

Null mutations in both encoding genes, asnA and asnB, result in asparagine auxotrophy, as does a null mutation only in asnB under conditions of ammonia-limited growth. A null mutation only in asnA has no observable phenotype.

The only known role of asparagine in the metabolism of Escherichia coli is as a constituent of protein.

Review: Reitzer, L. (2004) "Biosynthesis of Glutamate, Aspartate, Asparagine, L-Alanine, and D-Alanine." EcoSal 3.6.1.3 [ECOSAL].
